Siroheme biosynthesis in Shewanella benthica KT99

Class: Porphyrin-containing compound metabolism. Proteins placed by automatic annotation (unreviewed entries).

Sub-pathway: sirohydrochlorin from precorrin-2
Step 1 of 1: precorrin-2 dehydrogenase (EC 1.3.1.76). Genes: KT99_15020 (A9D3X4)
  precorrin-2 + NAD(+) = sirohydrochlorin + NADH + 2 H(+) [RHEA:15613]

Not placed at a step:
Other members. Genes: KT99_20019 (A9D0I7), KT99_16409 (A9D3D6), KT99_10703 (A9DHF1)
